MapMan bin: Protein homeostasis > ubiquitin-proteasome system > N-degron pathways > Arg/N-degron pathway > Arg/N-recognin activities
Species: Arabidopsis thaliana
Database: MapMan bin assignment (PLAZA 5.0)
Identifier: 19.2.1.2.2
Parent bin: Protein homeostasis > ubiquitin-proteasome system > N-degron pathways > Arg/N-degron pathway
Child terms with annotated genes: Protein homeostasis > ubiquitin-proteasome system > N-degron pathways > Arg/N-degron pathway > Arg/N-recognin activities > type-I-residues E3 ubiquitin ligase (PRT6) (1); Protein homeostasis > ubiquitin-proteasome system > N-degron pathways > Arg/N-degron pathway > Arg/N-recognin activities > type-II-residues E3 ubiquitin ligase (PRT1) (1)

Protein homeostasis > ubiquitin-proteasome system > N-degron pathways > Arg/N-degron pathway > Arg/N-recognin activities > type-I-residues E3 ubiquitin ligase (PRT6) (1):
PRT6

Protein homeostasis > ubiquitin-proteasome system > N-degron pathways > Arg/N-degron pathway > Arg/N-recognin activities > type-II-residues E3 ubiquitin ligase (PRT1) (1):
PRT1
